Organism: Saccharum spontaneum
Source: MapMan bin assignment (PLAZA 5.0)

Genes assigned to this bin (5):
Sspon.05G0008830-3D, Sspon.05G0008830-1A, Sspon.05G0008830-1P, Sspon.05G0000730-2D, Sspon.05G0000730-1A

MapMan bin: Protein modification > lipidation > glycophosphatidylinositol (GPI) anchor addition > GPI pre-assembly > N-acetylglucosaminyl-phosphatidylinositol de-N-acetylase (PIG-L)
Identifier: 18.3.4.1.2
Parent bin: Protein modification > lipidation > glycophosphatidylinositol (GPI) anchor addition > GPI pre-assembly
